Pathway: Cysteine and methionine metabolism - Microbacterium lemovicicum
KEGG pathway mlv00270
Organism: Microbacterium lemovicicum (Prokaryotes > Bacteria > Actinomycetota > Microbacterium)
Projected from a reference pathway through KEGG orthologs, so not all of it need apply to this organism.
Class: Metabolism > Amino acid metabolism

Cysteine and methionine are sulfur-containing amino acids. Cysteine is synthesized from serine through different pathways in different organism groups. In bacteria and plants, cysteine is converted from serine (via acetylserine) by transfer of hydrogen sulfide. In animals, methionine-derived homocysteine is used as sulfur source and its condensation product with serine (cystathionine) is converted to cysteine. Cysteine is metabolized to pyruvate in multiple routes. Methionine is an essential amino acid, which animals cannot synthesize. In bacteria and plants, methionine is synthesized from aspartate. S-Adenosylmethionine (SAM), synthesized from methionine and ATP, is a methyl group donor in many important transfer reactions including DNA methylation for regulation of gene expression. SAM may also be used to regenerate methionine in the methionine salvage pathway.

Methionine biosynthesis, aspartate => homoserine => methionine (module M00017, complete in this genome):
1) L-Aspartate => 4-Phospho-L-aspartate. ATP + L-Aspartate <=> ADP + 4-Phospho-L-aspartate (R00480, EC 2.7.2.4). Catalysed by aspartate kinase: ask (CVS47_02353).
2) 4-Phospho-L-aspartate => L-Aspartate 4-semialdehyde. L-Aspartate 4-semialdehyde + Orthophosphate + NADP+ <=> 4-Phospho-L-aspartate + NADPH + H+ (R02291, EC 1.2.1.11). Catalysed by aspartate-semialdehyde dehydrogenase: asd (CVS47_02350).
3) L-Aspartate 4-semialdehyde <=> L-Homoserine. L-Homoserine + NAD+ <=> L-Aspartate 4-semialdehyde + NADH + H+ (R01773, EC 1.1.1.3). Catalysed by homoserine dehydrogenase: hom (CVS47_00929). Alternatively: L-Homoserine + NADP+ <=> L-Aspartate 4-semialdehyde + NADPH + H+ (R01775, EC 1.1.1.3). Catalysed by homoserine dehydrogenase: hom.
4) L-Homoserine <=> O-Succinyl-L-homoserine. Succinyl-CoA + L-Homoserine <=> CoA + O-Succinyl-L-homoserine (R01777, EC 2.3.1.46). Catalysed by homoserine O-acetyltransferase/O-succinyltransferase: metX (CVS47_00829).
5) O-Succinyl-L-homoserine => L-Cystathionine. O-Succinyl-L-homoserine + L-Cysteine <=> L-Cystathionine + Succinate (R03260, EC 2.5.1.48). Catalysed by cystathionine gamma-synthase: metB (CVS47_02738).
6) From the product of step 3: L-Homoserine => O-Phospho-L-homoserine. ATP + L-Homoserine <=> ADP + O-Phospho-L-homoserine (R01771, EC 2.7.1.39). Catalysed by homoserine kinase: thrB (CVS47_00931).
7) O-Phospho-L-homoserine => L-Cystathionine. Reaction R13363. No gene is listed for this step.
8) L-Cystathionine => L-Homocysteine. L-Cystathionine + H2O <=> L-Homocysteine + Ammonia + Pyruvate (R01286, EC 4.4.1.13). Catalysed by cysteine-S-conjugate beta-lyase: metC_1 (CVS47_00381), CVS47_01247, metC_2 (CVS47_03264).
9) L-Homocysteine => L-Methionine. 5-Methyltetrahydropteroyltri-L-glutamate + L-Homocysteine <=> Tetrahydropteroyltri-L-glutamate + L-Methionine (R04405, EC 2.1.1.14). Catalysed by 5-methyltetrahydropteroyltriglutamate--homocysteine methyltransferase: xecA1 (CVS47_02554).

Cysteine biosynthesis, serine => cysteine (module M00021, complete in this genome):
1) L-Serine <=> O-Acetyl-L-serine. L-Serine + Acetyl-CoA <=> O-Acetyl-L-serine + CoA (R00586, EC 2.3.1.30). Catalysed by serine O-acetyltransferase: cysE (CVS47_00934).
2) O-Acetyl-L-serine + Hydrogen sulfide => L-Cysteine. O-Acetyl-L-serine + Hydrogen sulfide <=> L-Cysteine + Acetate (R00897, EC 2.5.1.47). Catalysed by cysteine synthase: cysK1 (CVS47_00935).

Methionine degradation (module M00035, partly present):
1) L-Methionine => S-Adenosyl-L-methionine. Orthophosphate + Diphosphate + S-Adenosyl-L-methionine <=> ATP + L-Methionine + H2O (R00177, EC 2.5.1.6). Catalysed by S-adenosylmethionine synthetase: metK (CVS47_01359).
2) S-Adenosyl-L-methionine => S-Adenosyl-L-homocysteine. Reaction R04858. No gene is listed for this step.
3) S-Adenosyl-L-homocysteine => L-Homocysteine. S-Adenosyl-L-homocysteine + H2O <=> Adenosine + L-Homocysteine (R00192, EC 3.13.2.1). Catalysed by adenosylhomocysteinase: ahcY (CVS47_00771).
4) L-Serine + L-Homocysteine => L-Cystathionine. L-Serine + L-Homocysteine <=> L-Cystathionine + H2O (R01290, EC 4.2.1.22). Catalysed by cystathionine beta-synthase: cbs (CVS47_02739).

Further reactions:
5'-Methylthioadenosine => 5-Methylthio-D-ribose. 5'-Methylthioadenosine + H2O <=> Adenine + 5-Methylthio-D-ribose (R01401, EC 3.2.2.9). Catalysed by adenosylhomocysteine nucleosidase: mtnN (CVS47_02637).
S-Adenosyl-L-homocysteine => S-Ribosyl-L-homocysteine. S-Adenosyl-L-homocysteine + H2O <=> S-Ribosyl-L-homocysteine + Adenine (R00194, EC 3.2.2.9). Catalysed by adenosylhomocysteine nucleosidase: mtnN.
Methanethiol => L-Methionine. O-Acetyl-L-homoserine + Methanethiol <=> L-Methionine + Acetate (R00651, EC 2.5.1.49). Catalysed by O-acetylhomoserine (thiol)-lyase: mgl (CVS47_00832), megL (CVS47_02751).
L-Homocysteine => L-Methionine. S-Methyl-L-methionine + L-Homocysteine <=> 2 L-Methionine (R11063, EC 2.1.1.10). Catalysed by homocysteine S-methyltransferase: mmuM (CVS47_03037).
L-Homoserine => O-Acetyl-L-homoserine. Acetyl-CoA + L-Homoserine <=> CoA + O-Acetyl-L-homoserine (R01776, EC 2.3.1.31). Catalysed by homoserine O-acetyltransferase/O-succinyltransferase: metX.
O-Acetyl-L-homoserine => L-Homocysteine. O-Acetyl-L-homoserine + Hydrogen sulfide <=> L-Homocysteine + Acetate (R01287, EC 2.5.1.49). Catalysed by O-acetylhomoserine (thiol)-lyase: mgl, megL.
O-Acetyl-L-homoserine => L-Homocysteine. O-Acetyl-L-homoserine + Thiosulfate + Thioredoxin + H+ <=> L-Homocysteine + Sulfite + Thioredoxin disulfide + Acetate (R02026). Catalysed by cystathionine gamma-synthase: metB; O-acetylhomoserine (thiol)-lyase: mgl, megL.
O-Acetyl-L-homoserine => L-Cystathionine. O-Acetyl-L-homoserine + L-Cysteine <=> L-Cystathionine + Acetate (R03217, EC 2.5.1.48). Catalysed by cystathionine gamma-synthase: metB.
O-Succinyl-L-homoserine => 2-Oxobutanoate. O-Succinyl-L-homoserine + H2O <=> 2-Oxobutanoate + Succinate + Ammonia (R00999, EC 2.5.1.48). Catalysed by cystathionine gamma-synthase: metB.
2-Oxobutanoate <=> (S)-2-Aminobutanoate. (S)-2-Aminobutanoate + 2-Oxoglutarate <=> 2-Oxobutanoate + L-Glutamate (R10991, EC 2.6.1.42). Catalysed by branched-chain amino acid aminotransferase: ilvE (CVS47_01713).
O-Succinyl-L-homoserine => L-Homocysteine. O-Succinyl-L-homoserine + Hydrogen sulfide <=> L-Homocysteine + Succinate (R01288, EC 2.5.1.48). Catalysed by cystathionine gamma-synthase: metB.
L-Cysteine <=> Pyruvate. L-Cysteine + H2O <=> Hydrogen sulfide + Pyruvate + Ammonia (R00782, EC 4.4.1.13). Catalysed by cysteine-S-conjugate beta-lyase: metC_1, CVS47_01247, metC_2.
3-Sulfino-L-alanine => 3-Sulfinylpyruvate. 3-Sulfino-L-alanine + 2-Oxoglutarate <=> 3-Sulfinylpyruvate + L-Glutamate (R02619, EC 2.6.1.1). Catalysed by aspartate aminotransferase: aspC_2 (CVS47_02478), CVS47_02518.
Mercaptopyruvate => Pyruvate. Mercaptopyruvate + Thioredoxin <=> Hydrogen sulfide + Pyruvate + Thioredoxin disulfide (R03105, EC 2.8.1.2). Catalysed by thiosulfate/3-mercaptopyruvate sulfurtransferase: sseA (CVS47_01425), sseB (CVS47_02018).
L-Cysteine <=> Mercaptopyruvate. L-Cysteine + 2-Oxoglutarate <=> Mercaptopyruvate + Glutamate (R00896, EC 2.6.1.1). Catalysed by aspartate aminotransferase: aspC_2, CVS47_02518.
L-Cysteate <=> 3-Sulfopyruvate. L-Cysteate + 2-Oxoglutarate <=> 3-Sulfopyruvate + L-Glutamate (R02433, EC 2.6.1.1). Catalysed by aspartate aminotransferase: aspC_2, CVS47_02518.
L-Cystine => Thiocysteine. L-Cystine + H2O <=> Pyruvate + Ammonia + Thiocysteine (R02408, EC 4.4.1.13). Catalysed by cysteine-S-conjugate beta-lyase: metC_1, CVS47_01247, metC_2.
L-Serine => Dehydroalanine. L-Serine <=> Dehydroalanine + H2O (R00590, EC 4.3.1.17). Catalysed by L-serine dehydratase: sdaA (CVS47_02687).
O-Phospho-L-serine <=> 3-Phosphonooxypyruvate. O-Phospho-L-serine + 2-Oxoglutarate <=> 3-Phosphonooxypyruvate + L-Glutamate (R04173, EC 2.6.1.52). Catalysed by phosphoserine aminotransferase: serC (CVS47_02211).
3-Phosphonooxypyruvate <=> 3-Phospho-D-glycerate. 3-Phospho-D-glycerate + NAD+ <=> 3-Phosphonooxypyruvate + NADH + H+ (R01513, EC 1.1.1.95). Catalysed by D-3-phosphoglycerate dehydrogenase / 2-oxoglutarate reductase: serA (CVS47_01717), hprA (CVS47_03275).
O-Phospho-L-serine => L-Cysteine. O-Phospho-L-serine + Hydrogen sulfide <=> L-Cysteine + Orthophosphate (R07274, EC 2.5.1.47). Catalysed by cysteine synthase: cysK1.
1-Aminocyclopropane-1-carboxylate => 2-Oxobutanoate. 1-Aminocyclopropane-1-carboxylate + H2O <=> 2-Oxobutanoate + Ammonia (R00997, EC 3.5.99.7). Catalysed by 1-aminocyclopropane-1-carboxylate deaminase: acdS (CVS47_00979).

Compounds on the reference map, across all species:
S-Adenosyl-L-methionine; S-Adenosyl-L-homocysteine; Pyruvate; L-Alanine; L-Aspartate; Glutathione; Sulfate; L-Serine; L-Methionine; Sulfite; L-Cysteine; 2-Oxobutanoate; L-Homocysteine; 5'-Methylthioadenosine; 3-Phospho-D-glycerate; L-Homoserine; Hydrogen sulfide; Methanethiol; L-Aspartate 4-semialdehyde; L-Cystine; L-Cysteate; 3-Sulfino-L-alanine; D-Cysteine; Mercaptopyruvate; O-Acetyl-L-serine; O-Phospho-L-serine; O-Acetyl-L-homoserine; O-Succinyl-L-homoserine; S-Adenosylmethioninamine; 4-Methylthio-2-oxobutanoic acid; 1-Aminocyclopropane-1-carboxylate; L-Homocystine; Thiocysteine; Dehydroalanine; L-Cystathionine; (S)-2-Aminobutanoate; L-Methionine S-oxide; 4-Phospho-L-aspartate; 5-Methylthio-D-ribose; N-Formylmethionine; 3-Phosphonooxypyruvate; S-Inosyl-L-homocysteine; S-Ribosyl-L-homocysteine; S-Methyl-5-thio-D-ribose 1-phosphate; S-Methyl-5-thio-D-ribulose 1-phosphate; Nicotianamine; Aminoacyl-L-methionine; S-Glutathionyl-L-cysteine; 3-Sulfinylpyruvate; 3-Sulfopyruvate; 3-Mercaptolactate; S-Sulfo-L-cysteine; Ethylene; 3-(Methylthio)propanoate; Sulfur dioxide; 1-Deoxy-D-xylulose 5-phosphate; HSO3-; (S)-3-Sulfolactate; (2R)-3-Sulfolactate; 1,2-Dihydroxy-5-(methylthio)pent-1-en-3-one; 2,3-Diketo-5-methylthiopentyl-1-phosphate; 2-Hydroxy-3-keto-5-methylthiopentenyl-1-phosphate; N-Acyl-L-homoserine lactone; 5'-S-Methyl-5'-thioinosine; gamma-L-Glutamyl-L-2-aminobutyrate; Ophthalmate; S-Methyl-1-thio-D-xylulose 5-phosphate

Modules complete in this genome:
Cysteine biosynthesis, serine => cysteine (M00021)
Methionine biosynthesis, aspartate => homoserine => methionine (M00017)

Related pathways:
Glycolysis / Gluconeogenesis; Alanine, aspartate and glutamate metabolism; Glycine, serine and threonine metabolism; Valine, leucine and isoleucine biosynthesis; Taurine and hypotaurine metabolism; Glutathione metabolism; Pyruvate metabolism; Propanoate metabolism; Pantothenate and CoA biosynthesis; Terpenoid backbone biosynthesis; Sulfur metabolism
